Aromatic Compound degradation in Amycolatopsis mediterranei U32
Subsystem of EMBL GEMs Amycolatopsis mediterranei U32, a genome-scale metabolic model of Amycolatopsis mediterranei U32. It holds 13 reactions and 13 genes.
The model file names no subsystems; reactions are grouped by the subsystem or pathway that their identifiers have in BiGG, VMH, KEGG or MetaCyc, so a group may be only a fragment of its pathway.

- Nicotinamide adenine dinucleotide + Benzyl alcohol <-> H+ + Nicotinamide adenine dinucleotide - reduced + Benzaldehyde in the cytosol. Benzyl alcohol dehydrogenase (EC 1.1.1.90), encoded by YP_003763620.1 or YP_003765462.1.
- H2O + Nicotinamide adenine dinucleotide + Benzaldehyde -> 2 H+ + Nicotinamide adenine dinucleotide - reduced + Benzoate in the cytosol. Benzaldehyde dehydrogenase (EC 1.2.1.29), encoded by YP_003763000.1 or YP_003768696.1.
- ATP + Coenzyme A + 4 H+ + Benzoate -> AMP + Diphosphate + Benzoyl-CoA in the cytosol. Benzoate CoA ligase (EC 6.2.1.25), encoded by YP_003770706.1.
- 4 H+ + Succinyl-CoA + Benzoate <-> Succinate + Benzoyl-CoA in the cytosol. Succinyl:benzoate CoA transferase, encoded by YP_003764617.1.
- Succinyl-CoA + Benzylsuccinate <-> Succinate + Benzylsuccinyl-CoA in the cytosol. Benzylsuccinate CoA-transferase (EC 2.8.3.15), no gene assigned.
- 4-Hydroxybenzoate + Succinyl-CoA <-> Succinate + 4 hydroxybenoyl CoA in the cytosol. Succinyl:4-hydroxybenzoate CoA transferase, encoded by YP_003764617.1.
- 6 H+ + 4 hydroxybenoyl CoA + Ferredoxin (reduced form 4:2) -> H2O + Benzoyl-CoA + Ferredoxin (oxidized form 4:2) in the cytosol. 4-hydroxybenzoylCoA reducatse, encoded by YP_003764130.1 and YP_003764131.1 and YP_003765826.1.
- Flavin adenine dinucleotide reduced + E-Phenylitaconyl-CoA -> Flavin adenine dinucleotide oxidized + Benzylsuccinyl-CoA in the cytosol. Benzylsuccinyl-CoA dehydrogenase, encoded by YP_003770500.1.
- Fumarate + Toluene <-> Benzylsuccinate in the cytosol. Benzylsuccinate synthase (EC 4.1.99.11), no gene assigned.
- H2O + E-Phenylitaconyl-CoA <-> (Hydroxymethylphenyl)succinyl-CoA in the cytosol. Phenylitaconyl-CoA hydratase (EC 4.2.1.-), encoded by YP_003769320.1.
- Nicotinamide adenine dinucleotide + (Hydroxymethylphenyl)succinyl-CoA <-> H+ + Nicotinamide adenine dinucleotide - reduced + O-Succinylbenzoyl-CoA in the cytosol. 2-[hydroxy(phenyl)methyl]-succinyl-CoA dehydrogenase, encoded by YP_003763550.1 and YP_003767501.1.
- H2O + Nicotinamide adenine dinucleotide + 4-Hydroxybenzaldehyde -> 4-Hydroxybenzoate + 2 H+ + Nicotinamide adenine dinucleotide - reduced in the cytosol. VNDH 2 (EC 1.2.1.64), encoded by YP_003763000.1.
- 4-Hydroxybenzoate + ATP + Coenzyme A -> AMP + Diphosphate + 4 hydroxybenoyl CoA in the cytosol. 4-hydroxybenzoate--coenzyme A ligase (EC 6.2.1.27), encoded by YP_003770706.1.